A KEGG organism pathway
Organism: Puma concolor (puma) (Eukaryotes > Animals > Mammals > Carnivora)
Projected from a reference pathway through KEGG orthologs, so not all of it need apply to this organism.

## Interactions and regulation (reference wiring, genes placed by orthology)
- Key: -> activation, -| inhibition, => induced expression, =| repressed expression, --- binding, -+- dissociation, ..> indirect effect, -/- lost interaction, ... state change.
- Corticosterone => PNPLA2 (indirect effect)
- PNPLA2 --- ABHD5
- TSHB/CGA -> TSHR
- TSHR -> GNAS/112869430 [GNAS]
- GNAS/112869430 [GNAS] -> ADCY1 group (ADCY1, ADCY2, ADCY3, ADCY4, ADCY5, ADCY6, ADCY7, ADCY8, ADCY9)
- ADCY1 group -> 3',5'-Cyclic AMP
- 3',5'-Cyclic AMP -> PRKACA/PRKACB
- PRKACA/PRKACB -> PLIN1; LIPE (phosphorylation)
- L-Adrenaline -> ADRB2/ADRB3
- ADRB2/ADRB3 -> GNAS/112869430 [GNAS]
- L-Noradrenaline -> ADRB2/ADRB3
- CIDEC --- PLIN1
- NPPA -> NPR1
- NPR1 -> 3',5'-Cyclic GMP
- 3',5'-Cyclic GMP -> PRKG1/PRKG2
- PRKG1/PRKG2 -> PLIN1; LIPE (phosphorylation)
- INSR -> IRS4/112859926 [IRS3]
- INSR -> 112851896 [PLA2G16] (indirect effect)
- INSR =| PNPLA2 (indirect effect)
- 112851896 [PLA2G16] -> Arachidonate
- IRS4/112859926 [IRS3] -> PIK3CD group (PIK3CD, PIK3CB, PIK3CA, PIK3R1, PIK3R3)
- PIK3CD group -> AKT2/AKT3 (indirect effect)
- AKT2/AKT3 -> PDE3B
- Adenosine -> 112857717 [ADORA1]
- 112857717 [ADORA1] -> GNAI2/GNAI1/GNAI3
- GNAI2/GNAI1/GNAI3 -| ADCY1 group
- Prostaglandin E2 -> PTGER3
- PTGER3 -> GNAI2/GNAI1/GNAI3
- NPY -> NPY1R
- NPY1R -> GNAI2/GNAI1/GNAI3

## Genes
- PTGS1 (112872212): prostaglandin-endoperoxide synthase 1 [K00509; EC 1.14.99.1]
- PIK3CD (112848856): phosphatidylinositol 4,5-bisphosphate 3-kinase catalytic subunit delta isoform [K00922; EC 2.7.1.153]
- PIK3CB (112849397): phosphatidylinositol 4,5-bisphosphate 3-kinase catalytic subunit beta isoform [K00922; EC 2.7.1.153]
- PIK3CA (112849524): phosphatidylinositol 4,5-bisphosphate 3-kinase catalytic subunit alpha isoform [K00922; EC 2.7.1.153]
- MGLL (112858234): monoglyceride lipase isoform X1 [K01054; EC 3.1.1.23]
- PIK3R1 (112861619): phosphatidylinositol 3-kinase regulatory subunit alpha isoform X1 [K02649]
- PIK3R3 (112868847): phosphoinositide-3-kinase regulatory subunit alpha/beta/delta [K02649]
- ADRB2 (112861314): beta-2 adrenergic receptor [K04142]
- ADRB3 (112858503): beta-3 adrenergic receptor [K04143]
- NPY1R (112858533): neuropeptide Y receptor type 1 [K04204]
- TSHR (112855173): thyrotropin receptor [K04249]
- PTGER3 (112868296): prostaglandin E2 receptor EP3 subtype isoform X1 [K04260]
- 112857717: adenosine receptor A1 [K04265]
- PRKACA (112852313): cAMP-dependent protein kinase catalytic subunit alpha [K04345; EC 2.7.11.11]
- PRKACB (112871920): cAMP-dependent protein kinase catalytic subunit beta isoform X1 [K04345; EC 2.7.11.11]
- AKT2 (112851313): RAC-beta serine/threonine-protein kinase [K04456; EC 2.7.11.1]
- AKT3 (112863208): RAC-gamma serine/threonine-protein kinase [K04456; EC 2.7.11.1]
- INSR (112852904): insulin receptor [K04527; EC 2.7.10.1]
- GNAI2 (112852602): guanine nucleotide-binding protein G(i) subunit alpha-2 [K04630]
- GNAI1 (112866857): guanine nucleotide-binding protein G(i) subunit alpha-1 [K04630]
- GNAI3 (112872095): guanine nucleotide-binding protein G(k) subunit alpha [K04630]
- GNAS (112869078): guanine nucleotide-binding protein G(s) subunit alpha-like [K04632]
- 112869430: neuroendocrine secretory protein 55 [K04632]
- NPY (112866933): pro-neuropeptide Y [K05232]
- TSHB (112848756): thyrotropin subunit beta [K05251]
- LIPE (112851328): hormone-sensitive lipase [K07188; EC 3.1.1.79]
- PRKG1 (112851475): cGMP-dependent protein kinase 1 [K07376; EC 2.7.11.12]
- ADCY1 (112859788): adenylate cyclase type 1 [K08041; EC 4.6.1.1]
- ADCY2 (112860207): adenylate cyclase type 2 [K08042; EC 4.6.1.1]
- ADCY3 (112864041): adenylate cyclase type 3 isoform X1 [K08043; EC 4.6.1.1]
- ADCY4 (112855238): adenylate cyclase type 4 [K08044; EC 4.6.1.1]
- ADCY5 (112849881): adenylate cyclase type 5 [K08045; EC 4.6.1.1]
- ADCY6 (112867731): adenylate cyclase type 6 [K08046; EC 4.6.1.1]
- ADCY7 (112857348): adenylate cyclase type 7 [K08047; EC 4.6.1.1]
- ADCY8 (112859389): adenylate cyclase type 8 [K08048; EC 4.6.1.1]
- ADCY9 (112853291): adenylate cyclase type 9 [K08049; EC 4.6.1.1]
- CGA (112862269): glycoprotein hormones alpha chain [K08522]
- PLIN1 (112856094): perilipin-1 [K08768]
- AQP7 (112848798): aquaporin-7 [K08771]
- PTGS2 (112857635): prostaglandin-endoperoxide synthase 2 [K11987; EC 1.14.99.1]
- NPR1 (112851728): atrial natriuretic peptide receptor 1 [K12323; EC 4.6.1.2]
- NPPA (112861584): natriuretic peptides A [K12334]
- PDE3B (112865644): cGMP-inhibited 3',5'-cyclic phosphodiesterase B [K13296; EC 3.1.4.17]
- ABHD5 (112850388): 1-acylglycerol-3-phosphate O-acyltransferase ABHD5 [K13699; EC 2.3.1.51]
- PNPLA2 (112852074): patatin-like phospholipase domain-containing protein 2 [K16816; EC 3.1.1.3]
- 112851896: HRAS-like suppressor 3 [K16817; EC 3.1.1.32, 3.1.1.4]
- 112859926: insulin receptor substrate 1-like [K17445]
- IRS4 (112871206): insulin receptor substrate 4 [K17446]
- PRKG2 (112858125): cGMP-dependent protein kinase 2 [K19477; EC 2.7.11.12]
- CIDEC (112858658): cell death activator CIDE-C [K25878]

This pathway is Regulation of lipolysis in adipocytes - Puma concolor (puma).
KEGG pathway pcoo04923
Class: Organismal Systems > Endocrine system

Lipolysis in adipocytes, the hydrolysis of triacylglycerol (TAG) to release fatty acids (FAs) and glycerol for use by other organs as energy substrates, is a unique function of white adipose tissue. Lipolysis is under tight hormonal control. During fasting, catecholamines, by binding to Gs-coupled-adrenergic receptors (-AR), activate adenylate cyclase (AC) to increase cAMP and activate protein kinase A (PKA). PKA phosphorylates target protein such as hormone-sensitive lipase (HSL) and perilipin 1 (PLIN). PLIN phosphorylation is a key event in the sequential activation of TAG hydrolysis involving adipose triglyceride lipase (ATGL), HSL, and monoglyceride lipase (MGL). During the fed state, insulin, through activation of phosphodiesterase-3B (PDE-3B), inhibits catecholamine-induced lipolysis via the degradation of cAMP.
